L-proline degradation into L-glutamate in Zunongwangia profunda SM-A87

Class: Amino-acid degradation. Proteins placed by automatic annotation (unreviewed entries).

Sub-pathway: L-glutamate from L-proline
Step 2 of 2: L-glutamate gamma-semialdehyde dehydrogenase (EC 1.2.1.88). Genes: ZPR_0943 (D5BHB6)
  L-glutamate 5-semialdehyde + NAD(+) + H2O = L-glutamate + NADH + 2 H(+) [RHEA:30235]
